XMP biosynthesis via de novo pathway in Balneicella halophila

Class: Purine metabolism. Proteins placed by automatic annotation (unreviewed entries).

Sub-pathway: XMP from IMP
Step 1 of 1: IMP dehydrogenase (EC 1.1.1.205). Genes: guaB (C7377_1748, A0A7L4UP31)
  IMP + NAD(+) + H2O = XMP + NADH + H(+) [RHEA:11708]
